L-histidine degradation into L-glutamate in Xenorhabdus beddingii

Class: Amino-acid degradation. Proteins placed by automatic annotation (unreviewed entries).

Sub-pathway: N-formimidoyl-L-glutamate from L-histidine
Step 1 of 3: histidine ammonia-lyase (EC 4.3.1.3). Genes: hutH (Xbed_01477, A0A1Y2SP16)
  L-histidine = trans-urocanate + NH4(+) [RHEA:21232]
Step 2 of 3: urocanate hydratase (EC 4.2.1.49). Genes: hutU (Xbed_01478, A0A1Y2SNL0)
  4-imidazolone-5-propanoate = trans-urocanate + H2O [RHEA:13101]
Step 3 of 3: imidazolonepropionase (EC 3.5.2.7). Genes: hutI (Xbed_01481, A0A1Y2SN37)
  4-imidazolone-5-propanoate + H2O = N-formimidoyl-L-glutamate [RHEA:23660]

Sub-pathway: L-glutamate from N-formimidoyl-L-glutamate (hydrolase route)
Step 1 of 1: formimidoylglutamase (EC 3.5.3.8). Genes: hutG (Xbed_01480, A0A1Y2SN93)
  N-formimidoyl-L-glutamate + H2O = formamide + L-glutamate [RHEA:22492]
